# Phosphonate and phosphinate metabolism - Virgibacillus pantothenticus
KEGG pathway vpt00440
Organism: Virgibacillus pantothenticus (Prokaryotes > Bacteria > Bacilli > Virgibacillus)
Genes are placed on KEGG's reference pathway by orthology. The organism may not use every step.
Class: Metabolism > Metabolism of other amino acids

[Reactions]
* Phosphoenolpyruvate <=> 3-Phosphonopyruvate (R00661, EC 5.4.2.9). Catalysed by phosphoenolpyruvate phosphomutase: KBP50_14610.
* Methylphosphonate => alpha-D-Ribose 1-methylphosphonate 5-triphosphate. ATP + Methylphosphonate <=> alpha-D-Ribose 1-methylphosphonate 5-triphosphate + Adenine (R10185, EC 2.7.8.37). Catalysed by alpha-D-ribose 1-methylphosphonate 5-triphosphate synthase subunit PhnL: phnL (KBP50_21005); alpha-D-ribose 1-methylphosphonate 5-triphosphate synthase subunit PhnI: KBP50_21025; alpha-D-ribose 1-methylphosphonate 5-triphosphate synthase subunit PhnH: phnH (KBP50_21030); alpha-D-ribose 1-methylphosphonate 5-triphosphate synthase subunit PhnG: phnG (KBP50_21035).
* alpha-D-Ribose 1-methylphosphonate 5-triphosphate => alpha-D-Ribose 1-methylphosphonate 5-phosphate. alpha-D-Ribose 1-methylphosphonate 5-triphosphate + H2O <=> alpha-D-Ribose 1-methylphosphonate 5-phosphate + Diphosphate (R10186, EC 3.6.1.63). Catalysed by alpha-D-ribose 1-methylphosphonate 5-triphosphate diphosphatase: phnM (KBP50_21010).
* alpha-D-Ribose 1-methylphosphonate 5-phosphate => Methane + alpha-D-Ribose 1,2-cyclic phosphate 5-phosphate. alpha-D-Ribose 1-methylphosphonate 5-phosphate + S-Adenosyl-L-methionine + Reduced acceptor <=> alpha-D-Ribose 1,2-cyclic phosphate 5-phosphate + Methane + L-Methionine + 5'-Deoxyadenosine + Acceptor (R10204, EC 4.7.1.1). Catalysed by alpha-D-ribose 1-methylphosphonate 5-phosphate C-P lyase: KBP50_21020.
* alpha-D-Ribose 1,2-cyclic phosphate 5-phosphate => D-Ribose 2,5-bisphosphate. alpha-D-Ribose 1,2-cyclic phosphate 5-phosphate + H2O <=> D-Ribose 2,5-bisphosphate (R10972, EC 3.1.4.57). Catalysed by phosphoribosyl 1,2-cyclic phosphate 1,2-diphosphodiesterase: KBP50_21000.
* D-Ribose 2,5-bisphosphate => D-Ribose 5-phosphate. D-Ribose 2,5-bisphosphate + H2O <=> D-Ribose 5-phosphate + Orthophosphate (R10973, EC 3.1.4.57). Catalysed by phosphoribosyl 1,2-cyclic phosphate 1,2-diphosphodiesterase: KBP50_21000.
